MapMan bin: Photosynthesis > photorespiration > aminotransferase activities
Species: Triticum dicoccoides
Database: MapMan bin assignment (PLAZA 5.0)
Identifier: 1.3.3
Parent bin: Photosynthesis > photorespiration
Child terms with annotated genes: Photosynthesis > photorespiration > aminotransferase activities > glutamate-glyoxylate transaminase (1); Photosynthesis > photorespiration > aminotransferase activities > serine-glyoxylate transaminase (2)

Photosynthesis > photorespiration > aminotransferase activities > glutamate-glyoxylate transaminase (1):
- TRIDC2AG037080

Photosynthesis > photorespiration > aminotransferase activities > serine-glyoxylate transaminase (2):
LOC119333254 LOC119338420
